Organism: Rhodotorula diobovata. Proteins placed by automatic annotation (unreviewed entries).

Member: acyl-CoA oxidase (EC 1.3.3.6). Genes: DMC30DRAFT_428306 (A0A5C5FME9), DMC30DRAFT_397464 (A0A5C5FUP6)
  a 2,3-saturated acyl-CoA + O2 = a (2E)-enoyl-CoA + H2O2 [RHEA:38959]
Other members. Genes: DMC30DRAFT_447253 (A0A5C5FVC5)

Pathway: peroxisomal fatty acid beta-oxidation (lipid metabolism) in Rhodotorula diobovata.
